Myo-inositol degradation into acetyl-CoA in Romboutsia weinsteinii

Class: Polyol metabolism. Proteins placed by automatic annotation (unreviewed entries).

Sub-pathway: acetyl-CoA from myo-inositol
Step 2 of 7: myo-inosose-2 dehydratase (EC 4.2.1.44). Genes: iolE (CHL78_007195, A0A371J5L3)
  scyllo-inosose = 3D-3,5/4-trihydroxycyclohexane-1,2-dione + H2O [RHEA:14065]
Step 3 of 7: 3D-(3,5/4)-trihydroxycyclohexane-1,2-dione acylhydrolase (decyclizing) (EC 3.7.1.22). Genes: iolD (CHL78_007185, A0A371J5X4)
  3D-3,5/4-trihydroxycyclohexane-1,2-dione + H2O = 5-deoxy-D-glucuronate + H(+) [RHEA:25836]
Step 5 of 7: 5-dehydro-2-deoxygluconokinase (EC 2.7.1.92). Genes: iolC (CHL78_007175, A0A371J5Y0)
  5-dehydro-2-deoxy-D-gluconate + ATP = 6-phospho-5-dehydro-2-deoxy-D-gluconate + ADP + H(+) [RHEA:13497]
